Inactivation of APC/C via direct inhibition of the APC/C complex

Organism: Drosophila melanogaster
Source: Reactome R-DME-141430

Inferred computationally, by protein orthology, from the curated human pathway; names of forms and residue numbers follow that pathway's proteins.

Evidence (PubMed): 9637688, 11535616, 14593737

Parent pathway: Inhibition of the proteolytic activity of APC/C required for the onset of anaphase by mitotic spindle checkpoint components

Steps in order:

(1) Formation of the MCC complex
Reaction: mad2 + fzy + BUB3 + Homologues of BUB1B → hBUBR1:hBUB3:MAD2*:CDC20 complex
Location: cytosol
Where:
  Homologues of BUB1B = any of BUB1B (BubR1), BUB1B
  hBUBR1:hBUB3:MAD2*:CDC20 complex = complex of mad2, fzy, BUB3, Homologues of BUB1B
Evidence (PubMed): 11535616
Next: step 2

(2) Binding of the MCC complex to the APC/C complex
Reaction: hBUBR1:hBUB3:MAD2*:CDC20 complex + phosphorylated anaphase promoting complex (APC/C) → MCC:APC/C complex
Location: cytosol
Where:
  phosphorylated anaphase promoting complex (APC/C) = complex of ida, CDC27, Ghost homologue of CDC26, shtd, UBE2S (CG8188), APC4, Ghost homologue of ANAPC16, CDC23, Ghost homologue of ANAPC15, CDC16, eff, lmgA, mr, Ubc2(2-193), APC10, APC7, vih
  MCC:APC/C complex = complex of hBUBR1:hBUB3:MAD2*:CDC20 complex, phosphorylated anaphase promoting complex (APC/C)
Evidence (PubMed): 11535616
Leads on, in another pathway, to: Association of Nek2A with MCC:APC/C (in APC-Cdc20 mediated degradation of Nek2A); Ubiquitination of Cyclin A by APC/C:Cdc20 complex (in Cdc20:Phospho-APC/C mediated degradation of Cyclin A); Activation of APC/C:Cdc20 by dissociation of Cdc20:phospho-APC/C from Cdc20:phospho-APC/C:Mad2:Bub3:BubR1 (in APC/C:Cdc20 mediated degradation of mitotic proteins); Association of Cyclin A with the APC/C (in Cdc20:Phospho-APC/C mediated degradation of Cyclin A)

Participating genes (19): APC10, APC4, APC7, Bub1, Bub3, BubR1, CG8188, Cdc16, Cdc23, Cdc27, Ubc2, eff, fzy, ida, lmgA, mad2, mr, shtd, vih